# Thiamine metabolism - Siniperca chuatsi (mandarin fish)
KEGG pathway schu00730
Organism: Siniperca chuatsi (mandarin fish) (Eukaryotes > Animals > Fishes > other Teleostei)
Projected from a reference pathway through KEGG orthologs, so not all of it need apply to this organism.
Class: Metabolism > Metabolism of cofactors and vitamins

Reactions
* Thiamin monophosphate => Thiamine. Thiamin monophosphate + H2O <=> Thiamine + Orthophosphate (R02135, EC 3.1.3.1, 3.1.3.2). Catalysed by alkaline phosphatase: alpl (122862405), alpi.1 (122877560), alpi.2 (122877562), alp3 (122879262); low molecular weight phosphotyrosine protein phosphatase: acp1 (122863650).
* Thiamine => Thiamin diphosphate. ATP + Thiamine <=> AMP + Thiamin diphosphate (R00619, EC 2.7.6.2). Catalysed by thiamine pyrophosphokinase: tpk1 (122866209).
* Thiamin diphosphate => Thiamin monophosphate. Thiamin diphosphate + H2O <=> Thiamin monophosphate + Orthophosphate (R00615, EC 3.6.1.15). Catalysed by nucleoside-triphosphatase: ntpcr (122884660).
* Thiamin triphosphate => Thiamin diphosphate. Thiamin triphosphate + H2O <=> Thiamin diphosphate + Orthophosphate (R00618, EC 3.6.1.28). Catalysed by thiamine-triphosphatase: thtpa (122867033).
* Thiamin diphosphate => Thiamin triphosphate. Thiamin diphosphate + ADP <=> Thiamin triphosphate + AMP (R11319, EC 2.7.4.3). Catalysed by adenylate kinase: ak7b (122862360), 122863136, ak2 (122864450), ak1 (122865514), ak8 (122876006), ak4 (122878396), ak5 (122887049).
* [Enzyme]-cysteine + L-Cysteine => [Enzyme]-S-sulfanylcysteine. [Enzyme]-cysteine + L-Cysteine <=> [Enzyme]-S-sulfanylcysteine + L-Alanine (R07460, EC 2.8.1.7). Catalysed by cysteine desulfurase: nfs1 (122862852).
